5-phospho-alpha-D-ribose 1-diphosphate biosynthesis in Comamonas serinivorans

Class: Metabolic intermediate biosynthesis. Proteins placed by automatic annotation (unreviewed entries).

Sub-pathway: 5-phospho-alpha-D-ribose 1-diphosphate from D-ribose 5-phosphate (route I)
Step 1 of 1: ribose-phosphate diphosphokinase (EC 2.7.6.1). Genes: prs (CCO03_16545, A0A1Y0EU59)
  D-ribose 5-phosphate + ATP = 5-phospho-alpha-D-ribose 1-diphosphate + AMP + H(+) [RHEA:15609]
